L-valine biosynthesis in Lophiotrema nucula

Class: Amino-acid biosynthesis. Proteins placed by automatic annotation (unreviewed entries).

Sub-pathway: L-valine from pyruvate
Step 1 of 4: acetolactate synthase (EC 2.2.1.6). Genes: BDV96DRAFT_499038 (A0A6A5Z0C9)
  2 pyruvate + H(+) = (2S)-2-acetolactate + CO2 [RHEA:25249]
Step 2 of 4: ketol-acid reductoisomerase (NADP(+)) (EC 1.1.1.86); ketol-acid reductoisomerase [NAD(P)(+)] (EC 1.1.1.383). Genes: BDV96DRAFT_491577 (A0A6A5ZBW2)
  (2R)-2,3-dihydroxy-3-methylbutanoate + NADP(+) = (2S)-2-acetolactate + NADPH + H(+) [RHEA:22068]
  (2R,3R)-2,3-dihydroxy-3-methylpentanoate + NADP(+) = (S)-2-ethyl-2-hydroxy-3-oxobutanoate + NADPH + H(+) [RHEA:13493]
Step 3 of 4: dihydroxy-acid dehydratase (EC 4.2.1.9). Genes: BDV96DRAFT_506757 (A0A6A5YLY8), BDV96DRAFT_500261 (A0A6A5YXJ5)
  (2R)-2,3-dihydroxy-3-methylbutanoate = 3-methyl-2-oxobutanoate + H2O [RHEA:24809]
  (2R,3R)-2,3-dihydroxy-3-methylpentanoate = (S)-3-methyl-2-oxopentanoate + H2O [RHEA:27694]

Not placed at a step:
Other members. Genes: BDV96DRAFT_611406 (A0A6A5ZEQ5)
